# Carbohydrate metabolism > galactose metabolism

Organism: Secale cereale
Source: MapMan bin assignment (PLAZA 5.0)

Carbohydrate metabolism > galactose metabolism > D-galactokinase (1):
GWHGASIY037280

Identifier: 3.7
Parent bin: Carbohydrate metabolism
Child terms with annotated genes: Carbohydrate metabolism > galactose metabolism > D-galactokinase (1)
